Pathway: Sulfur metabolism - Hymenobacter nivis
KEGG pathway hnv00920
Organism: Hymenobacter nivis (Prokaryotes > Bacteria > Bacteroidota > Hymenobacter)
Genes are placed on KEGG's reference pathway by orthology. The organism may not use every step.
Only part of this genome's gene assignments is listed here.
Class: Metabolism > Energy metabolism

## Cysteine biosynthesis, serine => cysteine (module M00021, complete in this genome)
Step 1: L-Serine => O-Acetyl-L-serine. L-Serine + Acetyl-CoA <=> O-Acetyl-L-serine + CoA (R00586, EC 2.3.1.30). Catalysed by serine O-acetyltransferase: DDQ68_20175.
Step 2: O-Acetyl-L-serine + Hydrogen sulfide => L-Cysteine. O-Acetyl-L-serine + Hydrogen sulfide <=> L-Cysteine + Acetate (R00897, EC 2.5.1.47). Catalysed by cysteine synthase: cysK (DDQ68_20180).

## Further reactions
  3-(Methylthio)propanoate => 3-(Methylthio)propanoyl-CoA. ATP + 3-(Methylthio)propanoate + CoA <=> AMP + Diphosphate + 3-(Methylthio)propanoyl-CoA (R10820, EC 6.2.1.44). Catalysed by 3-(methylthio)propionyl---CoA ligase: DDQ68_09975.
  L-Homoserine => O-Succinyl-L-homoserine. Succinyl-CoA + L-Homoserine <=> CoA + O-Succinyl-L-homoserine (R01777, EC 2.3.1.46). Catalysed by homoserine O-acetyltransferase/O-succinyltransferase: metX (DDQ68_13475).

## Other genes on the map
  DDQ68_13480: aliphatic sulfonates ABC transporter substrate-binding protein [K15553]
  DDQ68_13485: ABC transporter permease [K15554]
  DDQ68_13490: hypothetical protein [K15555; EC 7.6.2.14]

## Modules complete in this genome
  Cysteine biosynthesis, serine => cysteine (M00021)
